L-arginine biosynthesis in Trichormus variabilis SAG 1403-4b

Class: Amino-acid biosynthesis. Proteins placed by automatic annotation (unreviewed entries).

Sub-pathway: N(2)-acetyl-L-ornithine from L-glutamate
Step 1 of 4: amino-acid N-acetyltransferase (EC 2.3.1.1); glutamate N-acetyltransferase (EC 2.3.1.35). Genes: argJ (DSM107003_14660, A0A433UX30)
  L-glutamate + acetyl-CoA = N-acetyl-L-glutamate + CoA + H(+) [RHEA:24292]
  N(2)-acetyl-L-ornithine + L-glutamate = N-acetyl-L-glutamate + L-ornithine [RHEA:15349]
Step 2 of 4: acetylglutamate kinase (EC 2.7.2.8). Genes: argB (DSM107003_24670, A0A3S1A9Y0)
  N-acetyl-L-glutamate + ATP = N-acetyl-L-glutamyl 5-phosphate + ADP [RHEA:14629]
Step 3 of 4: N-acetyl-gamma-glutamyl-phosphate reductase (EC 1.2.1.38). Genes: argC (DSM107003_18100, A0A433UVP3)
  N-acetyl-L-glutamate 5-semialdehyde + phosphate + NADP(+) = N-acetyl-L-glutamyl 5-phosphate + NADPH + H(+) [RHEA:21588]
Step 4 of 4: acetylornithine transaminase (EC 2.6.1.11). Genes: argD (DSM107003_34350, A0A3S1IB61)
  N(2)-acetyl-L-ornithine + 2-oxoglutarate = N-acetyl-L-glutamate 5-semialdehyde + L-glutamate [RHEA:18049]

Sub-pathway: carbamoyl phosphate from bicarbonate
Step 1 of 1: carbamoyl-phosphate synthase (glutamine-hydrolyzing) (EC 6.3.5.5). Genes: carA (DSM107003_29210, A0A3S1BVV9)
  hydrogencarbonate + L-glutamine + 2 ATP + H2O = carbamoyl phosphate + L-glutamate + 2 ADP + phosphate + 2 H(+) [RHEA:18633]
  L-glutamine + H2O = L-glutamate + NH4(+) [RHEA:15889]
Step 1 of 1: carbamoyl-phosphate synthase (glutamine-hydrolyzing) (EC 6.3.5.5); carbamoyl-phosphate synthase (ammonia) (EC 6.3.4.16). Genes: pyrA (DSM107003_16230, A0A433UVA4)
  hydrogencarbonate + L-glutamine + 2 ATP + H2O = carbamoyl phosphate + L-glutamate + 2 ADP + phosphate + 2 H(+) [RHEA:18633]
  hydrogencarbonate + NH4(+) + 2 ATP = carbamoyl phosphate + 2 ADP + phosphate + 2 H(+) [RHEA:18029]

Sub-pathway: L-arginine from L-ornithine and carbamoyl phosphate
Step 2 of 3: argininosuccinate synthase (EC 6.3.4.5). Genes: argG (DSM107003_08200, A0A433UYA4)
  L-citrulline + L-aspartate + ATP = 2-(N(omega)-L-arginino)succinate + AMP + diphosphate + H(+) [RHEA:10932]
Step 3 of 3: argininosuccinate lyase (EC 4.3.2.1). Genes: argH (DSM107003_15990, A0A433UV35)
  2-(N(omega)-L-arginino)succinate = fumarate + L-arginine [RHEA:24020]
